Organism: Phaseolus vulgaris
Source: CommonbeanCyc enzyme list, placed on PMN pathways by enzyme name (computationally predicted pathway/genome database)

Steps:
1. 5-phospho-α-D-ribose 1-diphosphate + uracil => diphosphate + UMP (EC 2.4.2.9)
   enzyme: uracil phosphoribosyltransferase, encoded by Phvul.001G114500, Phvul.010G015300, Phvul.004G066400, Phvul.003G210100, Phvul.008G281900, Phvul.006G059500

Genes (6): Phvul.001G114500, Phvul.010G015300, Phvul.004G066400, Phvul.003G210100, Phvul.008G281900, Phvul.006G059500

This is the pathway pyrimidine nucleobases salvage I

Identifier: PWY-7183
Synonyms: uracil salvage
Pathway class: Pyrimidine Nucleotide Salvage
Part of: superpathway of pyrimidine ribonucleosides salvage; superpathway of pyrimidine nucleobases salvage
Linked pathways: UMP -> UTP and CTP de novo biosynthesis
Evidence in the reference record: experimental

Summary (from the reference record of this pathway):
General Background The essential ribonucleoside triphosphates (UTP and CTP) can be synthesized either de novo (see superpathway of pyrimidine ribonucleotides de novo biosynthesis) or by utilizing free pyrimidine bases (uracil and cytosine) or their nucleosides (uridine and cytidine) by importing them from the environment. Both free bases and nucleosides can be imported into the cell by specialized transporters [PMID 8982282, 22616996, 22857534]. On the other hand, nucleotides (which are phosphorylated) can not be imported due to their negative charge, and thus can not be salvaged from the environment. Salvage is very important for many types of organisms and cells. Studies with the plant Arabidopsis thaliana showed that uracil salvage is necessary for early development [PMID 19563437] and that uridine salvage plays a crucial role in photoassimilate allocation and partioning [PMID 21828290]. The inability to salvage uracil caused a light-dependent dramatic pale-green to albino phenotype, dwarfism and the inability to produce viable progeny in loss-of-function mutants [PMID 19563437]. In mammals it is generally accepted that only the liver and kidney maintain de novo pyrimidine and purine synthesis, and supply other tissues and organs, including the brain, with pyrimidine nucleosides (mainly uridine) and purine nucleosides and bases for nucleotide synthesis [PMID 11782482, 15772079, 16769123]. Any of the pyrimidine bases and pyrimidine nucleosides can in theory serve as a total source of pyrimidine for ribonucleoside triphosphates biosynthesis (and subsequently for deoxyribonucleoside triphosphates synthesis). It is well documented that yeast prefer to salvage nucleobases, while animals prefer the salvage of nucleosides. About This Pathway The key enzyme in the salvage of the pyrimidine nucleobase uracil is uracil phosphoribosyltransferase (UPRT) (EC 2.4.2.9), which transfers a phosphoribosyl group from 5-phospho-α-D-ribose 1-diphosphate (PRPP) to uracil, generating UMP in a single step. The enzyme is found in archaea, bacteria, lower eukaryotes and plants [PMID 16660311, 216696, 2189783, 8856065, 11773618, 14658380]. This pathway was shown to be the major route for uracil salvage in potato tubers [PMID 12244448]. Mammals lack the enzyme, and thereby are unable to perform the one-step salvage of uracil [PMID 15685165] and are limited to recycling pyrimidine nucleosides via uridine kinases (see pyrimidine ribonucleosides salvage I). Some archaea, bacteria and lower eukaryotes that possess the enzyme cytosine deaminase (EC 3.5.4.1) are also able to salvage exogenously supplied cytosine by converting it to uracil (see pyrimidine nucleobases salvage II).
